Heme A biosynthesis in Sphingobium jiangsuense

Class: Porphyrin-containing compound metabolism. Proteins placed by automatic annotation (unreviewed entries).

Sub-pathway: heme A from heme O
Step 1 of 1: heme a synthase (EC 1.17.99.9). Genes: ctaA (GGR43_003354, A0A7W6BPY5)
  Fe(II)-heme o + 2 A + H2O = Fe(II)-heme a + 2 AH2 [RHEA:63388]
